Organism: Pseudomonas mangiferae. Proteins placed by automatic annotation (unreviewed entries).

Sub-pathway: L-homocysteine from S-adenosyl-L-homocysteine
Step 1 of 1: adenosylhomocysteinase (EC 3.13.2.1). Genes: ahcY (FM069_20190, A0A553GTZ7)
  S-adenosyl-L-homocysteine + H2O = L-homocysteine + adenosine [RHEA:21708]

Pathway: L-homocysteine biosynthesis (amino-acid biosynthesis) in Pseudomonas mangiferae.
